A KEGG organism pathway
Organism: Pseudomonas graminis (Prokaryotes > Bacteria > other Gammaproteobacteria > Pseudomonas)
Genes are placed on KEGG's reference pathway by orthology. The organism may not use every step.

[Reactions]
* L-Methionine => S-Adenosyl-L-methionine. Orthophosphate + Diphosphate + S-Adenosyl-L-methionine <=> ATP + L-Methionine + H2O (R00177, EC 2.5.1.6). Catalysed by S-adenosylmethionine synthetase: FX982_01213.
* cis-beta-D-Glucosyl-2-hydroxycinnamate => cis-2-Hydroxycinnamate. cis-beta-D-Glucosyl-2-hydroxycinnamate + H2O <=> cis-2-Hydroxycinnamate + D-Glucose (R04998, EC 3.2.1.21). Catalysed by beta-glucosidase: FX982_00468, FX982_03633, FX982_03997.
* 3-Dehydroshikimate => 3,5-Dehydroshikimate. 3-Dehydroshikimate + NADP+ <=> 3,5-Dehydroshikimate + NADPH + H+ (R12885, EC 1.1.1.25). Catalysed by shikimate dehydrogenase: FX982_01470, FX982_03338.

This pathway is Biosynthesis of various plant secondary metabolites - Pseudomonas graminis.
KEGG pathway pgg00999
Class: Metabolism > Biosynthesis of other secondary metabolites
